# Cellular respiration > oxidative phosphorylation > NADH dehydrogenase complex > non-core modules > carbonic anhydrase component (gamma-CA)

Organism: Helianthus annuus
Source: MapMan bin assignment (PLAZA 5.0)

Genes assigned to this bin (4):
HanXRQChr15g0482281, HanXRQChr16g0501531, HanXRQChr09g0269011, HanXRQChr16g0530641

Identifier: 2.4.1.4.10
Parent bin: Cellular respiration > oxidative phosphorylation > NADH dehydrogenase complex > non-core modules
